Organism: Salvia bowleyana
Source: MapMan bin assignment (PLAZA 5.0)

Genes assigned to this bin (1):
- SalBow5G1215

MapMan bin: Protein translocation > nucleus > nucleocytoplasmic transport > nuclear pore complex (NPC) > central subcomplex > nucleoporin (NUP62)
Identifier: 23.5.1.1.6.2
Parent bin: Protein translocation > nucleus > nucleocytoplasmic transport > nuclear pore complex (NPC) > central subcomplex
